L-threonine degradation via propanoate pathway in Aquibacillus halophilus

Class: Amino-acid degradation. Proteins placed by automatic annotation (unreviewed entries).

Sub-pathway: propanoate from L-threonine
Step 1 of 4: threonine ammonia-lyase (EC 4.3.1.19). Genes: ilvA (GH741_03905, A0A6A8D7T8)
  L-threonine = 2-oxobutanoate + NH4(+) [RHEA:22108]
